# Cellular respiration > tricarboxylic acid cycle > succinate dehydrogenase complex > components > component SDH5

Organism: Beta vulgaris
Source: MapMan bin assignment (PLAZA 5.0)

Genes assigned to this bin (1):
- EL10Ac7g16991

Identifier: 2.3.6.1.5
Parent bin: Cellular respiration > tricarboxylic acid cycle > succinate dehydrogenase complex > components
